Protein modification > phosphorylation > protein kinase (Aurora)
Salvia bowleyana, MapMan bin assignment (PLAZA 5.0)

Identifier: 18.4.7
Parent bin: Protein modification > phosphorylation

Genes assigned to this bin (3):
- SalBow1G6457
- SalBow1G5477
- SalBow4G1705
